Pathway: Purine metabolism - Pseudomonas luteola
KEGG pathway plul00230
Organism: Pseudomonas luteola (Prokaryotes > Bacteria > other Gammaproteobacteria > Pseudomonas)
The steps and any description are KEGG's general ones. This genome's genes are matched to them by orthology.
Class: Metabolism > Nucleotide metabolism

De novo purine biosynthesis, PRPP + glutamine => IMP (module M00048, complete in this genome):
(1) 5-Phospho-alpha-D-ribose 1-diphosphate + L-Glutamine => 5-Phosphoribosylamine. 5-Phosphoribosylamine + Diphosphate + L-Glutamate <=> L-Glutamine + 5-Phospho-alpha-D-ribose 1-diphosphate + H2O (R01072, EC 2.4.2.14). Catalysed by amidophosphoribosyltransferase: purF (FOB45_12330).
(2) 5-Phosphoribosylamine => 5'-Phosphoribosylglycinamide. ATP + 5-Phosphoribosylamine + Glycine <=> ADP + Orthophosphate + 5'-Phosphoribosylglycinamide (R04144, EC 6.3.4.13). Catalysed by phosphoribosylamine---glycine ligase: purD (FOB45_09810).
(3) 5'-Phosphoribosylglycinamide => 5'-Phosphoribosyl-N-formylglycinamide. 10-Formyltetrahydrofolate + 5'-Phosphoribosylglycinamide <=> Tetrahydrofolate + 5'-Phosphoribosyl-N-formylglycinamide (R04325, EC 2.1.2.2). Catalysed by phosphoribosylglycinamide formyltransferase 1: purN (FOB45_10940). Alternatively: Formate + ATP + 5'-Phosphoribosylglycinamide <=> ADP + Orthophosphate + 5'-Phosphoribosyl-N-formylglycinamide (R06974, EC 6.3.1.21). Catalysed by phosphoribosylglycinamide formyltransferase 2: purT (FOB45_19085).
(4) 5'-Phosphoribosyl-N-formylglycinamide => 2-(Formamido)-N1-(5'-phosphoribosyl)acetamidine. ATP + 5'-Phosphoribosyl-N-formylglycinamide + L-Glutamine + H2O <=> ADP + Orthophosphate + 2-(Formamido)-N1-(5'-phosphoribosyl)acetamidine + L-Glutamate (R04463, EC 6.3.5.3). Catalysed by phosphoribosylformylglycinamidine synthase: purL (FOB45_19115).
(5) 2-(Formamido)-N1-(5'-phosphoribosyl)acetamidine => Aminoimidazole ribotide. ATP + 2-(Formamido)-N1-(5'-phosphoribosyl)acetamidine <=> ADP + Orthophosphate + Aminoimidazole ribotide (R04208, EC 6.3.3.1). Catalysed by phosphoribosylformylglycinamidine cyclo-ligase: purM (FOB45_10945).
(6) Aminoimidazole ribotide => 5-Carboxyamino-1-(5-phospho-D-ribosyl)imidazole. ATP + Aminoimidazole ribotide + HCO3- <=> ADP + Orthophosphate + 5-Carboxyamino-1-(5-phospho-D-ribosyl)imidazole (R07404, EC 6.3.4.18). Catalysed by 5-(carboxyamino)imidazole ribonucleotide synthase: FOB45_25520.
(7) 5-Carboxyamino-1-(5-phospho-D-ribosyl)imidazole <=> 1-(5-Phospho-D-ribosyl)-5-amino-4-imidazolecarboxylate (R07405, EC 5.4.99.18). Catalysed by 5-(carboxyamino)imidazole ribonucleotide mutase: purE (FOB45_25515).
(8) 1-(5-Phospho-D-ribosyl)-5-amino-4-imidazolecarboxylate <=> 1-(5'-Phosphoribosyl)-5-amino-4-(N-succinocarboxamide)-imidazole. ATP + 1-(5-Phospho-D-ribosyl)-5-amino-4-imidazolecarboxylate + L-Aspartate <=> ADP + Orthophosphate + 1-(5'-Phosphoribosyl)-5-amino-4-(N-succinocarboxamide)-imidazole (R04591, EC 6.3.2.6). Catalysed by phosphoribosylaminoimidazole-succinocarboxamide synthase: purC (FOB45_11140).
(9) 1-(5'-Phosphoribosyl)-5-amino-4-(N-succinocarboxamide)-imidazole <=> 1-(5'-Phosphoribosyl)-5-amino-4-imidazolecarboxamide. 1-(5'-Phosphoribosyl)-5-amino-4-(N-succinocarboxamide)-imidazole <=> Fumarate + 1-(5'-Phosphoribosyl)-5-amino-4-imidazolecarboxamide (R04559, EC 4.3.2.2). Catalysed by adenylosuccinate lyase: purB (FOB45_12520).
(10) 1-(5'-Phosphoribosyl)-5-amino-4-imidazolecarboxamide => 1-(5'-Phosphoribosyl)-5-formamido-4-imidazolecarboxamide. 10-Formyltetrahydrofolate + 1-(5'-Phosphoribosyl)-5-amino-4-imidazolecarboxamide <=> Tetrahydrofolate + 1-(5'-Phosphoribosyl)-5-formamido-4-imidazolecarboxamide (R04560, EC 2.1.2.3). Catalysed by phosphoribosylaminoimidazolecarboxamide formyltransferase / IMP cyclohydrolase: purH (FOB45_09815).
(11) 1-(5'-Phosphoribosyl)-5-formamido-4-imidazolecarboxamide <=> IMP. IMP + H2O <=> 1-(5'-Phosphoribosyl)-5-formamido-4-imidazolecarboxamide (R01127, EC 3.5.4.10). Catalysed by phosphoribosylaminoimidazolecarboxamide formyltransferase / IMP cyclohydrolase: purH.

Purine degradation, xanthine => urea (module M00546, complete in this genome):
(1) Xanthine => Urate. Xanthine + NAD+ + H2O <=> Urate + NADH + H+ (R02103, EC 1.17.1.4). Catalysed by xanthine dehydrogenase YagR molybdenum-binding subunit: FOB45_04255, FOB45_05275, FOB45_10930; xanthine dehydrogenase YagS FAD-binding subunit: FOB45_04250, FOB45_10925; xanthine dehydrogenase small subunit: xdhA (FOB45_03400); xanthine dehydrogenase large subunit: xdhB (FOB45_03405); xanthine dehydrogenase YagT iron-sulfur-binding subunit: FOB45_04245, FOB45_10920.
(2) Urate => 5-Hydroxyisourate. Urate + NADH + H+ + Oxygen <=> 5-Hydroxyisourate + NAD+ + H2O (R09514, EC 1.14.13.113). Catalysed by FAD-dependent urate hydroxylase: hpxO (FOB45_03415).
(3) 5-Hydroxyisourate => 5-Hydroxy-2-oxo-4-ureido-2,5-dihydro-1H-imidazole-5-carboxylate. 5-Hydroxyisourate + H2O <=> 5-Hydroxy-2-oxo-4-ureido-2,5-dihydro-1H-imidazole-5-carboxylate (R06601, EC 3.5.2.17). Catalysed by 5-hydroxyisourate hydrolase: uraH (FOB45_03420), uraH (FOB45_05920).
(4) 5-Hydroxy-2-oxo-4-ureido-2,5-dihydro-1H-imidazole-5-carboxylate => (S)-Allantoin. 5-Hydroxy-2-oxo-4-ureido-2,5-dihydro-1H-imidazole-5-carboxylate <=> (S)-Allantoin + CO2 (R06604, EC 4.1.1.97). Catalysed by 2-oxo-4-hydroxy-4-carboxy-5-ureidoimidazoline decarboxylase: uraD (FOB45_03430).
(5) (S)-Allantoin <=> Allantoate. (S)-Allantoin + H2O <=> Allantoate (R02425, EC 3.5.2.5). Catalysed by allantoinase: puuE (FOB45_03425).
(6) Allantoate <=> Urea. Allantoate + H2O <=> (S)-Ureidoglycolate + Urea (R02422, EC 3.5.3.4). Catalysed by allantoicase: alc (FOB45_03435).

Adenine ribonucleotide degradation, AMP => Urate (module M00958, complete in this genome):
(1) AMP => IMP. Reaction R00181. No gene is listed for this step.
(2) IMP => Inosine. IMP + H2O <=> Inosine + Orthophosphate (R01126, EC 3.1.3.5, 3.1.3.-). Catalysed by 5'-nucleotidase: FOB45_22295; 5'/3'-nucleotidase: surE (FOB45_19960); GMP/IMP 5'-nucleotidase: FOB45_25810.
(3) From the substrate of step 1: AMP => Adenosine. AMP + H2O <=> Adenosine + Orthophosphate (R00183, EC 3.1.3.5). Catalysed by 5'-nucleotidase: FOB45_22295; 5'/3'-nucleotidase: surE.
(4) Adenosine => Inosine. Adenosine + H2O <=> Inosine + Ammonia (R01560, EC 3.5.4.4). Catalysed by purine-nucleoside/S-methyl-5'-thioadenosine phosphorylase / adenosine deaminase: pgeF (FOB45_21005).
(5) Inosine <=> Hypoxanthine. Inosine + Orthophosphate <=> Hypoxanthine + alpha-D-Ribose 1-phosphate (R01863, EC 2.4.2.1). Catalysed by purine-nucleoside/S-methyl-5'-thioadenosine phosphorylase / adenosine deaminase: pgeF; purine/pyrimidine-nucleoside phosphorylase: FOB45_13020.
(6) Hypoxanthine => Xanthine. Hypoxanthine + NAD+ + H2O <=> Xanthine + NADH + H+ (R01768, EC 1.17.1.4). Catalysed by xanthine dehydrogenase YagR molybdenum-binding subunit: FOB45_04255, FOB45_05275, FOB45_10930; xanthine dehydrogenase YagS FAD-binding subunit: FOB45_04250, FOB45_10925; xanthine dehydrogenase small subunit: xdhA; xanthine dehydrogenase large subunit: xdhB; xanthine dehydrogenase YagT iron-sulfur-binding subunit: FOB45_04245, FOB45_10920.
(7) Xanthine => Urate. Reaction R02103 (FOB45_04255, FOB45_05275, FOB45_10930, FOB45_04250, FOB45_10925, xdhA, xdhB, FOB45_04245, FOB45_10920), as in step 1 of module M00546.

Guanine ribonucleotide biosynthesis, IMP => GDP,GTP (module M00050, complete in this genome):
(1) IMP => Xanthosine 5'-phosphate. IMP + NAD+ + H2O <=> Xanthosine 5'-phosphate + NADH + H+ (R01130, EC 1.1.1.205). Catalysed by IMP dehydrogenase: guaB (FOB45_20215).
(2) Xanthosine 5'-phosphate => GMP. ATP + Xanthosine 5'-phosphate + Ammonia <=> AMP + Diphosphate + GMP (R01230, EC 6.3.5.2). Catalysed by GMP synthase (glutamine-hydrolysing): guaA (FOB45_20210). Alternatively: ATP + Xanthosine 5'-phosphate + L-Glutamine + H2O <=> AMP + Diphosphate + GMP + L-Glutamate (R01231, EC 6.3.5.2). Catalysed by GMP synthase (glutamine-hydrolysing): guaA.
(3) GMP <=> GDP. ATP + GMP <=> ADP + GDP (R00332, EC 2.7.4.8). Catalysed by guanylate kinase: FOB45_24750.
(4) GDP <=> GTP. ATP + GDP <=> ADP + GTP (R00330, EC 2.7.4.6). Catalysed by nucleoside-diphosphate kinase: FOB45_20360.

Adenine ribonucleotide biosynthesis, IMP => ADP,ATP (module M00049, complete in this genome):
(1) IMP => N6-(1,2-Dicarboxyethyl)-AMP. GTP + IMP + L-Aspartate <=> GDP + Orthophosphate + N6-(1,2-Dicarboxyethyl)-AMP (R01135, EC 6.3.4.4). Catalysed by adenylosuccinate synthase: FOB45_22355.
(2) N6-(1,2-Dicarboxyethyl)-AMP => AMP. N6-(1,2-Dicarboxyethyl)-AMP <=> Fumarate + AMP (R01083, EC 4.3.2.2). Catalysed by adenylosuccinate lyase: purB.
(3) AMP <=> ADP. ATP + AMP <=> 2 ADP (R00127, EC 2.7.4.3). Catalysed by adenylate kinase: FOB45_18935.
(4) ADP <=> ATP. ATP + NDP <=> ADP + Nucleoside triphosphate (R00331, EC 2.7.4.6). Catalysed by nucleoside-diphosphate kinase: FOB45_20360.

Deoxyribonucleotide biosynthesis, ADP/GDP/CDP/UDP => dATP/dGTP/dCTP/dUTP (module M00053, complete in this genome):
(1) ADP => dADP. dADP + Thioredoxin disulfide + H2O <=> Thioredoxin + ADP (R02017, EC 1.17.4.1). Catalysed by ribonucleoside-diphosphate reductase alpha chain: FOB45_13660; ribonucleoside-diphosphate reductase beta chain: FOB45_13655.
(2) dADP <=> dATP. ATP + dADP <=> ADP + dATP (R01137, EC 2.7.4.6). Catalysed by nucleoside-diphosphate kinase: FOB45_20360.
(3) New starting compound: GDP => dGDP. dGDP + Thioredoxin disulfide + H2O <=> GDP + Thioredoxin (R02019, EC 1.17.4.1). Catalysed by ribonucleoside-diphosphate reductase alpha chain: FOB45_13660; ribonucleoside-diphosphate reductase beta chain: FOB45_13655.
(4) dGDP <=> dGTP. ATP + dGDP <=> ADP + dGTP (R01857, EC 2.7.4.6). Catalysed by nucleoside-diphosphate kinase: FOB45_20360.
(5) New starting compound: CDP => dCDP. dCDP + Thioredoxin disulfide + H2O <=> Thioredoxin + CDP (R02024, EC 1.17.4.1). Catalysed by ribonucleoside-diphosphate reductase alpha chain: FOB45_13660; ribonucleoside-diphosphate reductase beta chain: FOB45_13655.
(6) dCDP => dCTP. ATP + dCDP <=> ADP + dCTP (R02326, EC 2.7.4.6). Catalysed by nucleoside-diphosphate kinase: FOB45_20360.
(7) New starting compound: UDP => dUDP. dUDP + Thioredoxin disulfide + H2O <=> Thioredoxin + UDP (R02018, EC 1.17.4.1). Catalysed by ribonucleoside-diphosphate reductase alpha chain: FOB45_13660; ribonucleoside-diphosphate reductase beta chain: FOB45_13655.
(8) dUDP => dUTP. ATP + dUDP <=> ADP + dUTP (R02331, EC 2.7.4.6). Catalysed by nucleoside-diphosphate kinase: FOB45_20360.

Guanine ribonucleotide degradation, GMP => Urate (module M00959, complete in this genome):
(1) GMP => Guanosine. GMP + H2O <=> Guanosine + Orthophosphate (R01227, EC 3.1.3.5, 3.1.3.-). Catalysed by 5'-nucleotidase: FOB45_22295; 5'/3'-nucleotidase: surE; GMP/IMP 5'-nucleotidase: FOB45_25810.
(2) Guanosine <=> Guanine. Guanosine + Orthophosphate <=> Guanine + alpha-D-Ribose 1-phosphate (R02147, EC 2.4.2.1). Catalysed by purine-nucleoside/S-methyl-5'-thioadenosine phosphorylase / adenosine deaminase: pgeF; purine/pyrimidine-nucleoside phosphorylase: FOB45_13020.
(3) Guanine => Xanthine. Guanine + H2O <=> Xanthine + Ammonia (R01676, EC 3.5.4.3). Catalysed by guanine deaminase: guaD (FOB45_14675).
(4) Xanthine => Urate. Reaction R02103 (FOB45_04255, FOB45_05275, FOB45_10930, FOB45_04250, FOB45_10925, xdhA, xdhB, FOB45_04245, FOB45_10920), as in step 1 of module M00546.

Further reactions:
  D-Ribose 5-phosphate => 5-Phospho-alpha-D-ribose 1-diphosphate. ATP + D-Ribose 5-phosphate <=> AMP + 5-Phospho-alpha-D-ribose 1-diphosphate (R01049, EC 2.7.6.1). Catalysed by ribose-phosphate pyrophosphokinase: FOB45_08870.
  1-(5'-Phosphoribosyl)-5-amino-4-imidazolecarboxamide <=> 5-Amino-4-imidazolecarboxyamide. 1-(5'-Phosphoribosyl)-5-amino-4-imidazolecarboxamide + Diphosphate <=> 5-Amino-4-imidazolecarboxyamide + 5-Phospho-alpha-D-ribose 1-diphosphate (R04378, EC 2.4.2.7). Catalysed by adenine phosphoribosyltransferase: FOB45_06300.
  AMP => Adenine. AMP + H2O <=> Adenine + D-Ribose 5-phosphate (R00182, EC 3.2.2.4). Catalysed by AMP nucleosidase: amn (FOB45_21375); pyrimidine/purine-5'-nucleotide nucleosidase: FOB45_05055.
  Adenine => Hypoxanthine. Adenine + H2O <=> Hypoxanthine + Ammonia (R01244, EC 3.5.4.2). Catalysed by adenine deaminase: FOB45_09435.
  Hypoxanthine => IMP. IMP + Diphosphate <=> Hypoxanthine + 5-Phospho-alpha-D-ribose 1-diphosphate (R01132, EC 2.4.2.8). Catalysed by hypoxanthine phosphoribosyltransferase: FOB45_08965.
  dAMP <=> dADP. ATP + dAMP <=> ADP + dADP (R01547, EC 2.7.4.3). Catalysed by adenylate kinase: FOB45_18935.
  dAMP <=> Deoxyadenosine. dAMP + H2O <=> Deoxyadenosine + Orthophosphate (R02088, EC 3.1.3.5). Catalysed by 5'-nucleotidase: FOB45_22295; 5'/3'-nucleotidase: surE.
  AMP <=> Adenine. AMP + Diphosphate <=> Adenine + 5-Phospho-alpha-D-ribose 1-diphosphate (R00190, EC 2.4.2.7). Catalysed by adenine phosphoribosyltransferase: FOB45_06300.
  Inosine => Hypoxanthine. Inosine + H2O <=> Hypoxanthine + D-Ribose (R01770, EC 3.2.2.1). Catalysed by purine nucleosidase: FOB45_04345.
  Adenosine => Adenine. Adenosine + H2O <=> Adenine + D-Ribose (R01245, EC 3.2.2.1). Catalysed by purine nucleosidase: FOB45_04345.
  Adenosine <=> Adenine. Adenosine + Orthophosphate <=> Adenine + alpha-D-Ribose 1-phosphate (R01561, EC 2.4.2.1). Catalysed by purine-nucleoside/S-methyl-5'-thioadenosine phosphorylase / adenosine deaminase: pgeF; purine/pyrimidine-nucleoside phosphorylase: FOB45_13020.
  Xanthine => Xanthosine 5'-phosphate. Xanthosine 5'-phosphate + Diphosphate <=> Xanthine + 5-Phospho-alpha-D-ribose 1-diphosphate (R02142, EC 2.4.2.22, 2.4.2.8). Catalysed by hypoxanthine phosphoribosyltransferase: FOB45_08965; xanthine phosphoribosyltransferase: xpt (FOB45_24665).
  Xanthosine 5'-phosphate => Xanthosine. Xanthosine 5'-phosphate + H2O <=> Xanthosine + Orthophosphate (R02719, EC 3.1.3.5). Catalysed by 5'-nucleotidase: FOB45_22295; 5'/3'-nucleotidase: surE.
  Xanthosine => Xanthine. Xanthosine + H2O <=> Xanthine + D-Ribose (R02143, EC 3.2.2.1). Catalysed by purine nucleosidase: FOB45_04345.
  Xanthosine <=> Xanthine. Xanthosine + Orthophosphate <=> Xanthine + alpha-D-Ribose 1-phosphate (R02297, EC 2.4.2.1). Catalysed by purine/pyrimidine-nucleoside phosphorylase: FOB45_13020.
  (S)-Ureidoglycolate <=> Urea + Glyoxylate. (S)-Ureidoglycolate <=> Glyoxylate + Urea (R00776, EC 4.3.2.3). Catalysed by ureidoglycolate lyase: FOB45_03440, FOB45_14650; ureidoglycolate lyase: FOB45_19490.
  Urea => HCO3- + Ammonia. Urea + 2 H2O <=> HCO3- + 2 Ammonia (R13420, EC 3.5.1.5). Catalysed by urease subunit alpha: ureC (FOB45_09750); urease subunit beta: FOB45_09755; urease subunit gamma: FOB45_09770.
  Carbamoyl phosphate => HCO3- + Ammonia. ATP + Ammonia + HCO3- <=> ADP + Carbamoyl phosphate + H2O (R00150, EC 2.7.2.2). Catalysed by carbamate kinase: arcC (FOB45_07610).
  Oxamate => Oxalate + Ammonia. Oxamate + H2O <=> Oxalate + Ammonia (R11617, EC 3.5.1.126). Catalysed by oxamate amidohydrolase: FOB45_23945.
  P1,P4-Bis(5'-adenosyl)tetraphosphate => ADP. P1,P4-Bis(5'-adenosyl)tetraphosphate + H2O <=> 2 ADP (R00125, EC 3.6.1.41). Catalysed by bis(5'-nucleosyl)-tetraphosphatase (symmetrical): FOB45_07135.
  ATP => AMP. ATP + H2O <=> AMP + Diphosphate (R00087, EC 3.6.1.9). Catalysed by nucleoside triphosphate diphosphatase: mazG (FOB45_19710).
  ATP => 3',5'-Cyclic AMP. ATP <=> 3',5'-Cyclic AMP + Diphosphate (R00089, EC 4.6.1.1). Catalysed by adenylate cyclase: FOB45_16780; adenylate cyclase, class 1: FOB45_24350.
  3',5'-Cyclic AMP => AMP. 3',5'-Cyclic AMP + H2O <=> AMP (R00191, EC 3.1.4.53). Catalysed by 3',5'-cyclic-AMP phosphodiesterase: cpdA (FOB45_21580).
  Guanosine => Guanine. Guanosine + H2O <=> Guanine + D-Ribose (R01677, EC 3.2.2.1). Catalysed by purine nucleosidase: FOB45_04345.
  Guanine => GMP. GMP + Diphosphate <=> Guanine + 5-Phospho-alpha-D-ribose 1-diphosphate (R01229, EC 2.4.2.22, 2.4.2.8). Catalysed by hypoxanthine phosphoribosyltransferase: FOB45_08965; xanthine phosphoribosyltransferase: xpt.
  dGTP => dGMP. dGTP + H2O <=> dGMP + Diphosphate (R01855, EC 3.6.1.-). Catalysed by XTP/dITP diphosphohydrolase: rdgB (FOB45_09920), FOB45_13480.
  dGMP <=> Deoxyguanosine. dGMP + H2O <=> Deoxyguanosine + Orthophosphate (R01968, EC 3.1.3.5). Catalysed by 5'-nucleotidase: FOB45_22295; 5'/3'-nucleotidase: surE.
  dGMP <=> dGDP. ATP + dGMP <=> ADP + dGDP (R02090, EC 2.7.4.8). Catalysed by guanylate kinase: FOB45_24750.
  N6-Succino-2-amino-2'-deoxyadenylate => dZMP. N6-Succino-2-amino-2'-deoxyadenylate <=> dZMP + Fumarate (R12851, EC 4.3.2.2). Catalysed by adenylosuccinate lyase: purB.
  dZMP => dZDP. dZMP + ATP <=> dZDP + ADP (R12852, EC 2.7.4.8). Catalysed by guanylate kinase: FOB45_24750.
  dZDP => dZTP. dZDP + ATP <=> dZTP + ADP (R12853, EC 2.7.4.6). Catalysed by nucleoside-diphosphate kinase: FOB45_20360.
  dGTP => Deoxyguanosine. dGTP + H2O <=> Deoxyguanosine + Triphosphate (R01856, EC 3.1.5.1). Catalysed by dGTPase: FOB45_11670.
  GTP => GMP. GTP + H2O <=> GMP + Diphosphate (R00426, EC 3.6.1.9). Catalysed by nucleoside triphosphate diphosphatase: mazG.
  GTP => Guanosine 3'-diphosphate 5'-triphosphate. ATP + GTP <=> AMP + Guanosine 3'-diphosphate 5'-triphosphate (R00429, EC 2.7.6.5). Catalysed by GTP pyrophosphokinase: relA (FOB45_19715); GTP diphosphokinase / guanosine-3',5'-bis(diphosphate) 3'-diphosphatase: spoT (FOB45_24760).
  Guanosine 3'-diphosphate 5'-triphosphate <=> Guanosine 3',5'-bis(diphosphate). Guanosine 3'-diphosphate 5'-triphosphate + H2O <=> Guanosine 3',5'-bis(diphosphate) + Orthophosphate (R03409, EC 3.6.1.11, 3.6.1.40). Catalysed by exopolyphosphatase / guanosine-5'-triphosphate,3'-diphosphate pyrophosphatase: ppx (FOB45_23540).
  Guanosine 3',5'-bis(diphosphate) <=> GDP. Guanosine 3',5'-bis(diphosphate) + H2O <=> GDP + Diphosphate (R00336, EC 3.1.7.2). Catalysed by GTP diphosphokinase / guanosine-3',5'-bis(diphosphate) 3'-diphosphatase: spoT.
  GTP => 3',5'-Cyclic GMP. GTP <=> 3',5'-Cyclic GMP + Diphosphate (R00434, EC 4.6.1.1). Catalysed by adenylate cyclase: FOB45_16780; adenylate cyclase, class 1: FOB45_24350.
  IDP <=> ITP. ATP + IDP <=> ADP + ITP (R00722, EC 2.7.4.6). Catalysed by nucleoside-diphosphate kinase: FOB45_20360.
  ITP => IMP. ITP + H2O <=> IMP + Diphosphate (R00720, EC 3.6.1.66). Catalysed by XTP/dITP diphosphohydrolase: rdgB, FOB45_13480; nucleoside triphosphate diphosphatase: mazG.
  ADP-ribose => D-Ribose 5-phosphate. ADP-ribose + H2O <=> AMP + D-Ribose 5-phosphate (R01054, EC 3.6.1.13, 3.6.1.-). Catalysed by ADP-ribose diphosphatase: FOB45_21590; ADP compounds hydrolase: nudE (FOB45_25815).
  alpha-D-Ribose 1-phosphate <=> D-Ribose 5-phosphate (R01057, EC 5.4.2.2). Catalysed by phosphoglucomutase: FOB45_06355; phosphomannomutase / phosphoglucomutase: FOB45_24710.
  XTP => Xanthosine 5'-phosphate. XTP + H2O <=> Xanthosine 5'-phosphate + Diphosphate (R02720, EC 3.6.1.66). Catalysed by XTP/dITP diphosphohydrolase: rdgB, FOB45_13480.
  dIDP <=> dITP. ATP + dIDP <=> ADP + dITP (R03530, EC 2.7.4.6). Catalysed by nucleoside-diphosphate kinase: FOB45_20360.
  dITP => 2'-Deoxyinosine 5'-phosphate. dITP + H2O <=> 2'-Deoxyinosine 5'-phosphate + Diphosphate (R03531, EC 3.6.1.66). Catalysed by XTP/dITP diphosphohydrolase: rdgB, FOB45_13480.
  3'-AMP => Adenosine. 3'-AMP + H2O <=> Adenosine + Orthophosphate (R01562, EC 3.1.3.6). Catalysed by 5'/3'-nucleotidase: surE.
  Guanosine 3'-phosphate => Guanosine. Guanosine 3'-phosphate + H2O <=> Guanosine + Orthophosphate (R02148, EC 3.1.3.6). Catalysed by 5'/3'-nucleotidase: surE.
  Sulfate => Adenylyl sulfate. ATP + Sulfate <=> Diphosphate + Adenylyl sulfate (R00529, EC 2.7.7.4). Catalysed by bifunctional enzyme CysN/CysC: cysN (FOB45_20480); sulfate adenylyltransferase subunit 2: cysD (FOB45_20485).
  Adenylyl sulfate => 3'-Phosphoadenylyl sulfate. ATP + Adenylyl sulfate <=> ADP + 3'-Phosphoadenylyl sulfate (R00509, EC 2.7.1.25). Catalysed by adenylylsulfate kinase: cysC (FOB45_23800), cysC (FOB45_24555); bifunctional enzyme CysN/CysC: cysN.

Modules complete in this genome:
  De novo purine biosynthesis, PRPP + glutamine => IMP (M00048)
  Adenine ribonucleotide biosynthesis, IMP => ADP,ATP (M00049)
  Guanine ribonucleotide biosynthesis, IMP => GDP,GTP (M00050)
  Deoxyribonucleotide biosynthesis, ADP/GDP/CDP/UDP => dATP/dGTP/dCTP/dUTP (M00053)
  PRPP biosynthesis, ribose-5P => PRPP (M00005)
  Purine degradation, xanthine => urea (M00546)
  Guanine ribonucleotide degradation, GMP => Urate (M00959)
  Adenine ribonucleotide degradation, AMP => Urate (M00958)
